Organism: Desulfurococcus amylolyticus 1221n, genome GCF_000020905.1 (Crenarchaeota); 9 of 12 orthologous groups of one pathway present.

- ModA, ABC-type molybdate transport system, periplasmic component (COG0725): DKAM_RS01040 (WP_012607885.1, 290 aa)
- ModB, ABC-type molybdate transport system, permease component (COG4149): DKAM_RS01035 (WP_012607884.1, 258 aa)
- MoaA, GTP 3',8-cyclase MoaA (COG2896; EC 4.1.99.22): DKAM_RS01025 (WP_012607882.1, 304 aa)
  GTP + AH2 + S-adenosyl-L-methionine = (8S)-3',8-cyclo-7,8-dihydroguanosine 5'-triphosphate + 5'-deoxyadenosine + L-methionine + A + H(+)
- MoaC, Molybdenum cofactor biosynthesis enzyme MoaC (COG0315; EC 4.6.1.17): DKAM_RS01020 (WP_232216720.1, 146 aa)
  (8S)-3',8-cyclo-7,8-dihydroguanosine 5'-triphosphate = cyclic pyranopterin phosphate + diphosphate
- MoaE, Molybdopterin synthase catalytic subunit MoaE (COG0314; EC 2.8.1.12): DKAM_RS01010 (WP_012607879.1, 158 aa)
  2 [molybdopterin-synthase sulfur-carrier protein]-C-terminal-Gly-aminoethanethioate + cyclic pyranopterin phosphate + H2O = molybdopterin + 2 [molybdopterin-synthase sulfur-carrier protein]-C-terminal Gly-Gly + 2 H(+)
- MoaD, Molybdopterin synthase sulfur carrier subunit MoaD (COG1977; EC 2.8.1.12): DKAM_RS01015 (WP_012607880.1, 78 aa), DKAM_RS02815 (WP_012608259.1, 91 aa), DKAM_RS03475 (WP_012608401.1, 86 aa), DKAM_RS04230 (WP_012608560.1, 90 aa), DKAM_RS06775 (WP_012609055.1, 106 aa)
  2 [molybdopterin-synthase sulfur-carrier protein]-C-terminal-Gly-aminoethanethioate + cyclic pyranopterin phosphate + H2O = molybdopterin + 2 [molybdopterin-synthase sulfur-carrier protein]-C-terminal Gly-Gly + 2 H(+)
- ThiF, Molybdopterin biosynthesis adenylyltransferase (COG0476; EC 2.7.7.80): DKAM_RS06770 (WP_012609054.1, 255 aa)
  [molybdopterin-synthase sulfur-carrier protein]-C-terminal Gly-Gly + ATP + H(+) = [molybdopterin-synthase sulfur-carrier protein]-C-terminal Gly-Gly-AMP + diphosphate
- MoeA, Molybdopterin Mo-transferase (COG0303; EC 2.10.1.1): DKAM_RS01045 (WP_012607886.1, 332 aa), DKAM_RS02400 (WP_012608170.1, 416 aa), DKAM_RS03405 (WP_012608382.1, 657 aa)
  adenylyl-molybdopterin + molybdate = Mo-molybdopterin + AMP + H(+)
- MoaB, Molybdopterin adenylyltransferase MoaB/MogA (COG0521; EC 2.7.7.75): DKAM_RS00970 (WP_048058753.1, 160 aa)
  molybdopterin + ATP + H(+) = adenylyl-molybdopterin + diphosphate
Not found in this genome: ModC (COG4148), MobA (COG0746), MobB (COG1763)

Pathway or system: Molybdopterin biosynthesis.
